Glycolysis in Allokutzneria albata

Class: Carbohydrate degradation. Proteins placed by automatic annotation (unreviewed entries).

Sub-pathway: D-glyceraldehyde 3-phosphate and glycerone phosphate from D-glucose
Step 2 of 4: glucose-6-phosphate isomerase (EC 5.3.1.9). Genes: pgi (SAMN04489726_2797, A0A1G9V309)
  alpha-D-glucose 6-phosphate = beta-D-fructose 6-phosphate [RHEA:11816]
Step 3 of 4: diphosphate--fructose-6-phosphate 1-phosphotransferase (EC 2.7.1.90). Genes: pfp (SAMN04489726_7378, A0A1H0CRA1)
  beta-D-fructose 6-phosphate + diphosphate = beta-D-fructose 1,6-bisphosphate + phosphate + H(+) [RHEA:13613]
Step 4 of 4: fructose-bisphosphate aldolase (EC 4.1.2.13). Genes: SAMN04489726_5590 (A0A1G9ZME5)
  beta-D-fructose 1,6-bisphosphate = D-glyceraldehyde 3-phosphate + dihydroxyacetone phosphate [RHEA:14729]

Sub-pathway: D-glyceraldehyde 3-phosphate from glycerone phosphate
Step 1 of 1: triose-phosphate isomerase (EC 5.3.1.1). Genes: tpiA (SAMN04489726_2816, A0A1G9V476)
  D-glyceraldehyde 3-phosphate = dihydroxyacetone phosphate [RHEA:18585]

Sub-pathway: pyruvate from D-glyceraldehyde 3-phosphate
Step 2 of 5: phosphoglycerate kinase (EC 2.7.2.3). Genes: pgk (SAMN04489726_2817, A0A1G9V442)
  (2R)-3-phosphoglycerate + ATP = (2R)-3-phospho-glyceroyl phosphate + ADP [RHEA:14801]
Step 3 of 5: phosphoglycerate mutase (2,3-diphosphoglycerate-dependent) (EC 5.4.2.11); phosphoglycerate mutase (2,3-diphosphoglycerate-independent) (EC 5.4.2.12). Genes: gpmA (SAMN04489726_5288, A0A1G9Z6D7)
  (2R)-2-phosphoglycerate = (2R)-3-phosphoglycerate [RHEA:15901]
Step 4 of 5: phosphopyruvate hydratase (EC 4.2.1.11). Genes: eno (SAMN04489726_4982, A0A1G9YQV3)
  (2R)-2-phosphoglycerate = phosphoenolpyruvate + H2O [RHEA:10164]
Step 5 of 5: pyruvate kinase (EC 2.7.1.40). Genes: SAMN04489726_3840 (A0A1G9WWD7)
  pyruvate + ATP = phosphoenolpyruvate + ADP + H(+) [RHEA:18157]
